Regulon: LOC103839840 targets
Species: Brassica rapa
Database: PlantRegMap

Genes with the motif in their promoter (897):
LOC103829554, LOC103848716, LOC103850121, LOC103829871, LOC103831030, LOC103870262, LOC103863824, LOC103855024, LOC103858887, LOC103838867, LOC103853464, LOC103835916, LOC103831914, LOC103848572, LOC103851497, LOC103855817, LOC103849672, LOC103870261, LOC103873385, LOC103832248, LOC103871982, LOC103835478, LOC103842740, LOC103845215, LOC103855932,
LOC103872294, LOC103834187, LOC103834470, LOC103868734, LOC103861708, LOC103867182, LOC103863523, LOC103867536, LOC103844428, LOC103834091, LOC103850589, LOC103861399, LOC103861341, LOC103848881, LOC103839517, LOC103844024, LOC103844158, LOC103855272, LOC103847552, LOC103862483, LOC103829841, LOC103843351, LOC103860796, LOC103848475, LOC103875108,
LOC103858226, LOC103862449, LOC103849417, LOC103843146, LOC103848725, LOC103845272, LOC103843130, LOC103843554, LOC103833855, LOC103840662, LOC103870363, LOC103861900, LOC103851612, LOC103853319, LOC103838695, LOC103853677, LOC103844112, LOC103872546, LOC103867078, LOC103843462, LOC103861745, LOC103860750, LOC103861434, LOC103841301, LOC103858492,
LOC103864251, LOC103856390, LOC103839237, LOC103860026, LOC103831240, LOC103835035, LOC103861647, LOC103849988, LOC103866624, LOC103855379, LOC103846398, LOC103853420, LOC103851770, LOC103842493, LOC103847463, LOC103845257, LOC103863816, LOC103829492, LOC103865691, LOC103837613, LOC103843547, LOC103831735, LOC103866319, LOC103858437, LOC103850167,
LOC103847352, LOC103852158, LOC103874209, LOC103859774, LOC103860679, LOC103867037, LOC103868997, LOC103840206, LOC103843701, LOC103865266, LOC103869333, LOC103851642, LOC103855657, LOC103834200, LOC103837537, LOC103838766, LOC103858018, LOC103835036, LOC103845384, LOC103836149, LOC103834464, LOC103872322, LOC103860481, LOC103831899, LOC103871727,
LOC103829244, LOC103842739, LOC103827898, LOC103838169, LOC103859068, LOC103848419, LOC103836130, LOC103866451, LOC103840005, LOC103855065, LOC103873166, LOC103871979, LOC103848962, LOC103846873, LOC103835967, LOC103868288, LOC103858797, LOC103845896, LOC103848594, LOC103840394, LOC103850676, LOC103847950, LOC103829058, LOC103866973, LOC103834992,
LOC103870024, LOC103851740, LOC103855225, LOC103839525, LOC103854005, LOC103836326, LOC103837721, LOC103845636, LOC103845814, LOC103867071, LOC103853261, LOC103843962, LOC103838540, LOC103860861, LOC103837166, LOC103874957, LOC103845070, LOC103847106, LOC103850399, LOC103849241, LOC103838316, LOC103858991, LOC103866504, LOC103840631, LOC103837914,
LOC103857802, LOC103849541, LOC103858885, LOC103873582, LOC103852923, LOC103833932, LOC103828631, LOC103840725, LOC103836147, LOC103856961, LOC103830884, LOC103850158, LOC103837219, LOC103842351, LOC103832861, LOC103833763, LOC103847455, LOC103832857, LOC103859683, LOC103866210, LOC103841868, LOC103842961, LOC103839562, LOC103871768, LOC103859460,
LOC103840734, LOC103843681, LOC103866773, LOC103843726, LOC103862233, LOC103869010, LOC103833906, LOC103854172, LOC103863571, LOC103867780, LOC103862838, LOC103869251, LOC103850349, LOC103870636, LOC103864361, LOC103849739, LOC103858782, LOC103868405, LOC103861588, LOC103858990, LOC103870316, LOC103838532, LOC103861314, LOC103842131, LOC103865686,
LOC103867904, LOC103865707, LOC103849858, LOC103865759, TRNAE-CUC, LOC103860987, LOC103857534, LOC103866627, LOC103829246, LOC103842978, LOC103849638, LOC103858794, LOC103872714, LOC103830823, LOC103852542, LOC103843105, LOC103828084, LOC103855771, LOC103829946, LOC103830561, LOC103867798, LOC103830849, LOC103865638, TRNAR-CCU, LOC103873615,
LOC103874284, LOC103846927, LOC103844958, LOC103845921, LOC103841489, LOC103848397, LOC103841133, LOC103829020, LOC103865176, LOC103872823, LOC103834594, LOC103861739, LOC103828124, LOC103863828, LOC103853356, LOC103873576, LOC103869513, LOC103870817, LOC103859354, LOC103830436, LOC103874775, LOC103863856, LOC103835584, LOC103868045, LOC103861304,
LOC103856551, LOC103863122, LOC103869628, LOC103867686, LOC103843788, LOC103870361, LOC103853321, LOC103874354, LOC103832722, LOC103830486, LOC103864495, LOC103854904, LOC103867876, LOC103847787, LOC103846411, LOC103863085, LOC103859014, LOC103833443, LOC103844828, LOC103864885, LOC103872004, LOC103831740, LOC103830415, LOC103843689, LOC103874490,
LOC103873825, LOC103848735, LOC103860101, LOC103875026, LOC103855299, LOC103828201, LOC103859493, LOC103833417, LOC103859175, LOC103830278, LOC103841136, LOC103837812, LOC103837383, LOC103829801, LOC103830104, LOC103848964, LOC103852661, LOC103866917, LOC103842863, LOC103846585, LOC103841605, LOC103844981, LOC103850258, LOC103861025, LOC103832485,
LOC103863379, LOC103854803, LOC103854882, LOC103854025, LOC103873791, LOC103847641, LOC103835477, LOC103829934, LOC103865767, LOC103858720, LOC103834275, LOC103864851, LOC103858319, LOC103855733, LOC103842896, LOC103853487, LOC103842880, LOC103870519, LOC103855956, LOC103855628, LOC103843189, LOC103828592, LOC103875417, LOC103832486, LOC103838034,
LOC103868704, LOC103864426, LOC103844111, LOC103856315, LOC103865217, LOC103837995, LOC103872550, LOC103837659, LOC103859209, LOC103843785, LOC103858009, LOC103862309, LOC103843466, LOC103871412, LOC103847838, LOC103852887, LOC103844669, LOC103861082, LOC103832871, LOC103857090, LOC103874952, LOC103873118, LOC103829112, LOC103860372, LOC103829818,
LOC103857888, LOC103844160, LOC103836385, LOC103842838, LOC103830052, LOC103873370, LOC103856814, LOC103860568, LOC103875032, LOC103842955, LOC103857121, LOC103831614, LOC103851293, LOC103842339, LOC103861074, LOC103863356, LOC103836451, LOC103862170, LOC103829262, LOC103839918, LOC103874512, TRNAN-GUU, LOC103853361, LOC103875455, LOC103829746,
LOC103870543, LOC103833579, LOC103847708, LOC103846177, LOC103860512, LOC103833851, LOC103838012, LOC103842607, LOC103852483, LOC103838823, LOC103863031, LOC103860131, LOC103866167, TRNAS-AGA, LOC103860584, LOC103843381, LOC103852478, LOC103834456, LOC103840902, LOC103856055, LOC103837261, LOC103843416, LOC103831901, LOC103850908, LOC103839304,
LOC103866727, LOC103838107, LOC103829855, LOC103860137, TRNAP-AGG, LOC103837300, LOC103868642, LOC103828977, LOC103874441, LOC103870738, LOC103856663, LOC103850794, LOC103873492, LOC103851963, LOC103861930, LOC103841056, LOC103858563, LOC103827900, LOC103858862, LOC103848358, LOC103854006, LOC103868257, LOC103834793, LOC103846471, LOC103863413,
LOC103868037, LOC103874283, LOC103873260, LOC103830814, LOC103873831, LOC103829909, LOC103829161, LOC103833952, LOC103847101, LOC103858216, LOC103857852, LOC103872451, LOC103849466, LOC103844050, LOC103858769, LOC103845637, LOC103834818, LOC103864428, LOC103850694, LOC103833539, LOC103860120, LOC103845757, LOC103863648, LOC103832379, LOC103849577,
LOC103844048, LOC103872978, LOC103830810, LOC103867395, LOC103840613, LOC103860967, LOC103835279, LOC103836039, LOC103835360, LOC103844785, LOC103856674, LOC103836996, LOC103836022, LOC103832144, LOC103873828, LOC103843969, LOC103861282, LOC103875247, LOC103852701, LOC103843556, LOC103860110, LOC103873120, LOC103873836, LOC103843010, LOC103834278,
LOC103848584, LOC103857326, LOC103858351, LOC103861767, LOC103829190, LOC103874676, LOC103851281, LOC103844859, LOC103871983, LOC103854770, LOC103843784, LOC103837575, LOC103872813, LOC103871400, LOC103849623, LOC103831068, LOC103843697, LOC103839772, LOC103833121, LOC103842087, LOC103842970, LOC103854028, LOC103857487, LOC103840454, LOC103842645,
LOC103856873, LOC103869158, LOC103839670, LOC103871770, LOC103858785, LOC103845659, LOC103841767, LOC103839785, LOC103837891, LOC103832229, LOC103860268, LOC103846143, LOC103851032, LOC103835626, LOC103853008, LOC103858204, LOC103847995, LOC103869990, LOC103869184, LOC103842984, LOC103845774, LOC103857184, LOC103870944, LOC103829505, LOC103830950,
LOC103867931, LOC103847066, LOC103842558, LOC103869222, LOC103844798, LOC103859894, LOC103867881, LOC103859060, LOC103873165, LOC103830746, LOC103874556, LOC103839902, LOC103841408, LOC103830440, LOC103860368, LOC103860425, LOC103863373, LOC103861229, LOC103870545, LOC103862457, LOC103851577, LOC103861940, LOC103831639, LOC103851530, LOC103845359,
LOC103851934, LOC103843245, LOC103872722, LOC103845517, LOC103830863, LOC103850588, LOC103845660, LOC103857525, LOC103841529, LOC103856616, LOC103828696, TRNAE-UUC, LOC103858860, LOC103829962, LOC103841957, LOC103831611, LOC103855775, LOC103840064, LOC103870351, LOC103831407, LOC103838377, LOC103870902, LOC103841538, LOC103865394, LOC103863165,
LOC103854897, LOC103827975, LOC103846243, LOC103857897, LOC103838578, LOC103838494, LOC103837316, LOC103867980, LOC103848729, LOC103845513, LOC103853559, LOC103873369, LOC103838237, LOC103861992, LOC103850852, LOC103834742, LOC103828930, LOC103852224, LOC103859130, LOC103839351, LOC103872505, LOC103874136, LOC103873570, LOC103860503, LOC103856479,
LOC103856805, LOC103859016, LOC103836399, LOC103840983, LOC103843870, LOC103830243, LOC103852209, TRNAD-GUC, LOC103864914, LOC103836015, LOC103831678, LOC103860424, LOC103848071, LOC103855312, LOC103864906, LOC103852198, LOC103866656, LOC103831166, LOC103828323, LOC103844693, LOC103868614, LOC103844583, LOC103833548, LOC103841319, LOC103855656,
LOC103857057, LOC103873685, LOC103848315, LOC103873667, LOC103841488, LOC103841116, LOC103862687, LOC103874854, LOC103844756, LOC103837941, LOC103852733, LOC103841169, LOC103873474, LOC103840166, LOC103860677, LOC103871819, LOC103865320, LOC103837970, LOC103841539, LOC103850750, LOC103847684, LOC103833628, LOC103841316, LOC103860408, LOC103853103,
LOC103831531, LOC103837377, LOC103862855, LOC103833551, LOC103855770, LOC103862849, LOC103874415, LOC103870018, LOC103859939, LOC103827725, LOC103864194, LOC103846518, LOC103869153, LOC103857914, LOC103850070, LOC103832494, LOC103859690, LOC103841799, LOC103850805, LOC103859298, LOC103831798, LOC103829983, LOC103857596, LOC103853782, LOC103847453,
LOC103846569, LOC103838571, LOC103832597, LOC103830745, LOC103827839, LOC103858773, LOC103841679, LOC103845638, LOC103850018, LOC103845299, LOC103844460, LOC103853805, LOC103875370, LOC103872381, LOC103853505, LOC103842837, LOC103831099, LOC103861888, LOC103835331, LOC103853146, LOC103842677, LOC103854752, LOC103847935, LOC103848606, LOC103855949,
LOC103831333, LOC103850823, LOC103857992, LOC103866625, LOC103855192, LOC103860795, LOC103830437, LOC103874586, LOC103827767, LOC103856737, LOC103866391, LOC103860680, LOC103835965, LOC103874863, LOC103850658, LOC103857952, LOC103862536, LOC103841290, LOC103844544, LOC103839506, LOC103827818, LOC103827935, LOC103871263, LOC103853941, LOC103846516,
LOC103874324, LOC103864004, LOC103860330, LOC103841071, LOC103875362, LOC103862190, LOC103850442, LOC103855738, LOC103835317, LOC103838693, LOC103839514, LOC103868771, LOC103866578, LOC103836358, LOC103861990, LOC103859556, LOC103855025, LOC103852804, LOC103840646, LOC103842500, LOC103834662, LOC103847557, LOC103874770, LOC103840052, LOC103857477,
LOC103843559, LOC103863880, LOC103866867, LOC103871926, LOC103857507, LOC103831187, LOC103828936, LOC103856210, LOC103865524, LOC103860043, LOC103847482, LOC103832242, LOC103843761, LOC103859920, LOC103832231, LOC103848447, LOC103853747, LOC103842377, LOC103870060, LOC103859555, TRNAG-UCC, LOC103832998, LOC103830393, LOC103872042, LOC103853807,
LOC103831918, LOC103855818, LOC103856052, LOC103873129, LOC103835206, LOC103868972, LOC103863167, LOC103831579, LOC103861398, TRNAK-CUU, LOC103855922, LOC103862689, LOC103874009, LOC103857449, LOC103868063, LOC103847331, LOC103867241, LOC103859033, LOC103838518, LOC103833256, LOC103864966, LOC103859200, LOC103836207, LOC103847389, LOC103855228,
LOC103840105, LOC103866408, LOC103866317, LOC103871229, LOC103849548, LOC103869211, LOC103831910, LOC103867372, TRNAI-AAU, LOC103855027, LOC103872035, LOC103860643, LOC103862831, LOC103869457, LOC103857597, LOC103847133, LOC103862072, LOC103870894, LOC103827702, LOC103864405, LOC103837642, LOC103829326, LOC103865859, LOC103842198, LOC103846271,
LOC103851924, LOC103829258, LOC103835844, LOC103873217, LOC103859674, LOC103836357, LOC103847328, LOC103866989, LOC103849568, LOC103839401, LOC103870218, LOC103868176, LOC103871251, LOC103857991, LOC103852857, LOC103849044, LOC103862749, LOC103852559, LOC103846736, LOC103845227, LOC103853004, LOC103860478, LOC103851302, LOC103850639, LOC103849086,
LOC103863956, LOC103830491, LOC103839781, LOC103856149, LOC103851041, LOC103863886, LOC103849438, LOC103839608, LOC103840632, LOC103856518, LOC103846517, LOC103858271, LOC103846522, LOC103838321, LOC103842969, LOC103859090, LOC103871822, LOC103835423, LOC103836364, LOC103865251, LOC103841409, TRNAP-UGG
